Central Metabolism in Herbiconiux solani NBRC 106740
Subsystem of EMBL GEMs Herbiconiux solani NBRC 106740, a genome-scale metabolic model of Herbiconiux solani NBRC 106740. It holds 3 reactions and 5 genes.
The model file names no subsystems; reactions are grouped by the subsystem or pathway that their identifiers have in BiGG, VMH, KEGG or MetaCyc, so a group may be only a fragment of its pathway.

- FAD + Glycerol 3-phosphate => Dihydroxyacetone phosphate + FADH2 in the cytosol. Glycerol-3-phosphate dehydrogenase (FAD) (EC 1.1.99.5), encoded by WP_084361506.1.
- Myo-Inositol + NAD+ => H+ + NADH + 2-Inosose in the cytosol. Inositol 2-dehydrogenase (EC 1.1.1.18), encoded by WP_066043405.1 or WP_084361667.1.
- Acetoacetate + Succinyl-CoA => Acetoacetyl-CoA + Succinate in the cytosol. 3-oxoacid CoA-transferase (Succinyl-CoA: acetoacetate) (EC 2.8.3.5), encoded by WP_066043127.1 or WP_066043129.1 or (WP_066043127.1 and WP_066043129.1).